CTP biosynthesis via de novo pathway in Peptoclostridium acidaminophilum DSM 3953

Class: Pyrimidine metabolism. Proteins placed by automatic annotation (unreviewed entries).

Sub-pathway: UDP from UMP (UMPK route)
Step 1 of 1: UMP kinase (EC 2.7.4.22). Genes: pyrH (EAL2_c13340, W8T4H4)
  UMP + ATP = UDP + ADP [RHEA:24400]
